Organism: Bergeyella cardium. Proteins placed by automatic annotation (unreviewed entries).

Sub-pathway: D-glyceraldehyde 3-phosphate and beta-D-fructose 6-phosphate from D-ribose 5-phosphate and D-xylulose 5-phosphate (non-oxidative stage)
Step 2 of 3: transaldolase (EC 2.2.1.2). Genes: fsa (DBX24_00410, A0A6P1QRR9)
  D-sedoheptulose 7-phosphate + D-glyceraldehyde 3-phosphate = D-erythrose 4-phosphate + beta-D-fructose 6-phosphate [RHEA:17053]

Pathway: pentose phosphate pathway (carbohydrate degradation) in Bergeyella cardium.
